A KEGG organism pathway
Organism: Symmachiella dynata (Prokaryotes > Bacteria > Planctomycetota > Symmachiella)
Genes are placed on KEGG's reference pathway by orthology. The organism may not use every step.

[Reaction sequence 1]
1) GTP => Formamidopyrimidine nucleoside triphosphate. GTP + H2O <=> Formamidopyrimidine nucleoside triphosphate (R00428, EC 3.5.4.16). Catalysed by GTP cyclohydrolase IA: folE (Mal52_06650).
2) Formamidopyrimidine nucleoside triphosphate => 2,5-Diaminopyrimidine nucleoside triphosphate. Formamidopyrimidine nucleoside triphosphate + H2O <=> 2,5-Diaminopyrimidine nucleoside triphosphate + Formate (R05046, EC 3.5.4.16). Catalysed by GTP cyclohydrolase IA: folE.
3) 2,5-Diaminopyrimidine nucleoside triphosphate <=> 2,5-Diamino-6-(5'-triphosphoryl-3',4'-trihydroxy-2'-oxopentyl)-amino-4-oxopyrimidine (R05048, EC 3.5.4.16). Catalysed by GTP cyclohydrolase IA: folE.
4) 2,5-Diamino-6-(5'-triphosphoryl-3',4'-trihydroxy-2'-oxopentyl)-amino-4-oxopyrimidine => 7,8-Dihydroneopterin 3'-triphosphate. 7,8-Dihydroneopterin 3'-triphosphate + H2O <=> 2,5-Diamino-6-(5'-triphosphoryl-3',4'-trihydroxy-2'-oxopentyl)-amino-4-oxopyrimidine (R04639, EC 3.5.4.16). Catalysed by GTP cyclohydrolase IA: folE.
5) 7,8-Dihydroneopterin 3'-triphosphate => 6-Carboxy-5,6,7,8-tetrahydropterin. 7,8-Dihydroneopterin 3'-triphosphate + H2O <=> 6-Carboxy-5,6,7,8-tetrahydropterin + Acetaldehyde + Triphosphate (R09959, EC 4.1.2.50). Catalysed by 6-pyruvoyltetrahydropterin/6-carboxytetrahydropterin synthase: queD (Mal52_02230).
6) 6-Carboxy-5,6,7,8-tetrahydropterin => 7-Carboxy-7-carbaguanine. 6-Carboxy-5,6,7,8-tetrahydropterin <=> 7-Carboxy-7-carbaguanine + Ammonia (R10002, EC 4.3.99.3). Catalysed by 7-carboxy-7-deazaguanine synthase: queE (Mal52_55920).
7) 7-Carboxy-7-carbaguanine => 7-Cyano-7-carbaguanine. 2 ATP + Ammonia + 7-Carboxy-7-carbaguanine <=> 2 AMP + 2 Diphosphate + 7-Cyano-7-carbaguanine (R09978, EC 6.3.4.20). Catalysed by 7-cyano-7-deazaguanine synthase: queC_1 (Mal52_55930), queC_2 (Mal52_57370).
8) 7-Cyano-7-carbaguanine => 7-Aminomethyl-7-carbaguanine. 7-Aminomethyl-7-carbaguanine + 2 NADP+ <=> 7-Cyano-7-carbaguanine + 2 NADPH + 2 H+ (R07605, EC 1.7.1.13). Catalysed by 7-cyano-7-deazaguanine reductase: queF (Mal52_27090).

[Reaction sequence 2]
1) GTP => (8S)-3',8-Cyclo-7,8-dihydroguanosine 5'-triphosphate. GTP + S-Adenosyl-L-methionine + Reduced acceptor <=> (8S)-3',8-Cyclo-7,8-dihydroguanosine 5'-triphosphate + 5'-Deoxyadenosine + L-Methionine + Acceptor (R09394, EC 4.1.99.22). Catalysed by GTP 3',8-cyclase: moaA_1 (Mal52_07290).
2) (8S)-3',8-Cyclo-7,8-dihydroguanosine 5'-triphosphate => Precursor Z. (8S)-3',8-Cyclo-7,8-dihydroguanosine 5'-triphosphate + H2O <=> Precursor Z + Diphosphate (R11372, EC 4.6.1.17). Catalysed by cyclic pyranopterin monophosphate synthase: moaC1 (Mal52_01930).
3) Precursor Z => Molybdopterin. Precursor Z + 2 Thiocarboxy-[sulfur-carrier protein] <=> Molybdopterin + 2 Sulfur-carrier protein (R09395, EC 2.8.1.12). Catalysed by molybdopterin synthase catalytic subunit: moaE (Mal52_07310).
4) Molybdopterin => Adenylated molybdopterin. ATP + Molybdopterin <=> Diphosphate + Adenylated molybdopterin (R09726, EC 2.7.7.75). Catalysed by molybdopterin adenylyltransferase: moaB (Mal52_47850).
5) Adenylated molybdopterin => Molybdoenzyme molybdenum cofactor. Adenylated molybdopterin + Molybdate <=> Molybdoenzyme molybdenum cofactor + AMP + H2O (R09735, EC 2.10.1.1). Catalysed by molybdopterin molybdotransferase: moeA_1 (Mal52_23160), moeA_2 (Mal52_23170), moeA_3 (Mal52_60330).

[Reaction sequence 3 (genes listed for only part of it)]
1) GTP => Formamidopyrimidine nucleoside triphosphate. Reaction R00428 (folE), as in step 1 of reaction sequence 1.
2) Formamidopyrimidine nucleoside triphosphate => 2,5-Diaminopyrimidine nucleoside triphosphate. Reaction R05046 (folE), as in step 2 of reaction sequence 1.
3) 2,5-Diaminopyrimidine nucleoside triphosphate => 2,5-Diamino-6-(5'-triphosphoryl-3',4'-trihydroxy-2'-oxopentyl)-amino-4-oxopyrimidine. Reaction R05048 (folE), as in step 3 of reaction sequence 1.
4) 2,5-Diamino-6-(5'-triphosphoryl-3',4'-trihydroxy-2'-oxopentyl)-amino-4-oxopyrimidine => 7,8-Dihydroneopterin 3'-triphosphate. Reaction R04639 (folE), as in step 4 of reaction sequence 1.
5) 7,8-Dihydroneopterin 3'-triphosphate => Dihydroneopterin phosphate. 7,8-Dihydroneopterin 3'-triphosphate + H2O <=> Dihydroneopterin phosphate + Diphosphate (R04638, EC 3.6.1.67). Catalysed by dihydroneopterin triphosphate diphosphatase: Mal52_59720.
6) Dihydroneopterin phosphate => 7,8-Dihydroneopterin. Reaction R04621. No gene is listed for this step.
  Alternative to steps 5-6: 7,8-Dihydroneopterin 3'-triphosphate => 7,8-Dihydroneopterin. 7,8-Dihydroneopterin 3'-triphosphate + 3 H2O <=> 7,8-Dihydroneopterin + 3 Orthophosphate (R04620, EC 3.1.3.1). Catalysed by alkaline phosphatase D: phoD_1 (Mal52_18970), phoD_2 (Mal52_32560).
7) 7,8-Dihydroneopterin => 6-(Hydroxymethyl)-7,8-dihydropterin. Reaction R03504. No gene is listed for this step.
8) 6-(Hydroxymethyl)-7,8-dihydropterin => 6-Hydroxymethyl-7,8-dihydropterin diphosphate. ATP + 6-(Hydroxymethyl)-7,8-dihydropterin <=> AMP + 6-Hydroxymethyl-7,8-dihydropterin diphosphate (R03503, EC 2.7.6.3). Catalysed by 2-amino-4-hydroxy-6-hydroxymethyldihydropteridine diphosphokinase: folK (Mal52_04360).
9) From the product of step 7: 6-(Hydroxymethyl)-7,8-dihydropterin => Dihydropteroate. 6-(Hydroxymethyl)-7,8-dihydropterin + 4-Aminobenzoate <=> Dihydropteroate + H2O (R03066, EC 2.5.1.15). Catalysed by dihydropteroate synthase: folP (Mal52_34520).
10) From the product of step 8: 6-Hydroxymethyl-7,8-dihydropterin diphosphate => Dihydropteroate. 6-Hydroxymethyl-7,8-dihydropterin diphosphate + 4-Aminobenzoate <=> Diphosphate + Dihydropteroate (R03067, EC 2.5.1.15). Catalysed by dihydropteroate synthase: folP.
11) Dihydropteroate => Dihydrofolate. ATP + Dihydropteroate + L-Glutamate <=> ADP + Orthophosphate + Dihydrofolate (R02237, EC 6.3.2.12, 6.3.2.17). Catalysed by dihydrofolate synthase / folylpolyglutamate synthase: Mal52_29370.
12) Dihydrofolate <=> Tetrahydrofolate. Reaction R00936 or R00939. No gene is listed for this step.

[Further reactions]
  GTP => 2,5-Diamino-6-(5-phospho-D-ribosylamino)pyrimidin-4(3H)-one. GTP + 4 H2O <=> Formate + 2,5-Diamino-6-(5-phospho-D-ribosylamino)pyrimidin-4(3H)-one + 2 Orthophosphate (R00425, EC 3.5.4.25). Catalysed by 3,4-dihydroxy 2-butanone 4-phosphate synthase / GTP cyclohydrolase II: ribBA (Mal52_26360).
  7,8-Dihydroneopterin 3'-triphosphate => 6-Pyruvoyltetrahydropterin. 7,8-Dihydroneopterin 3'-triphosphate <=> 6-Pyruvoyltetrahydropterin + Triphosphate (R04286, EC 4.2.3.12). Catalysed by 6-pyruvoyltetrahydropterin/6-carboxytetrahydropterin synthase: queD.
  Tetrahydrofolate <=> THF-L-glutamate. ATP + Tetrahydrofolate + L-Glutamate <=> ADP + Orthophosphate + THF-L-glutamate (R00942, EC 6.3.2.17). Catalysed by dihydrofolate synthase / folylpolyglutamate synthase: Mal52_29370.
  4a-Hydroxytetrahydrobiopterin => Dihydrobiopterin. 4a-Hydroxytetrahydrobiopterin <=> Dihydrobiopterin + H2O (R04734, EC 4.2.1.96). Catalysed by 4a-hydroxytetrahydrobiopterin dehydratase: Mal52_01440.
  7,8-Dihydrobiopterin => Tetrahydrobiopterin. Tetrahydrobiopterin + NADP+ <=> 7,8-Dihydrobiopterin + NADPH + H+ (R11765, EC 1.5.1.33). Catalysed by pteridine reductase: fabG_9 (Mal52_42330).
  Molybdoenzyme molybdenum cofactor => Guanylyl molybdenum cofactor. Molybdoenzyme molybdenum cofactor + GTP <=> Guanylyl molybdenum cofactor + Diphosphate (R11581, EC 2.7.7.77). Catalysed by molybdenum cofactor guanylyltransferase: mobA (Mal52_23150).
  Chorismate => 4-Amino-4-deoxychorismate. Chorismate + L-Glutamine <=> 4-Amino-4-deoxychorismate + L-Glutamate (R01716, EC 2.6.1.85). Catalysed by para-aminobenzoate synthetase component II: pabA_1 (Mal52_20000); para-aminobenzoate synthetase component I: pabB (Mal52_19990).
  Biopterin => Tetrahydrobiopterin. Tetrahydrobiopterin + 2 NADP+ <=> Biopterin + 2 NADPH + 2 H+ (R01812, EC 1.5.1.33). Catalysed by pteridine reductase: fabG_9.
  5,6,7,8-Tetrahydromethanopterin => Tetrahydrosarcinapterin. ATP + 5,6,7,8-Tetrahydromethanopterin + L-Glutamate <=> ADP + Orthophosphate + Tetrahydrosarcinapterin (R09594, EC 6.3.2.33). Catalysed by tetrahydromethanopterin:alpha-L-glutamate ligase: lysX (Mal52_18790).
  Biopterin => 7,8-Dihydrobiopterin. 7,8-Dihydrobiopterin + NADP+ <=> Biopterin + NADPH + H+ (R12644, EC 1.5.1.33). Catalysed by pteridine reductase: fabG_9.
  THF-polyglutamate <=> THF-polyglutamate. ATP + THF-polyglutamate(n) + L-Glutamate <=> ADP + Orthophosphate + THF-polyglutamate(n+1) (R04241, EC 6.3.2.17). Catalysed by dihydrofolate synthase / folylpolyglutamate synthase: Mal52_29370.

This pathway is Folate biosynthesis - Symmachiella dynata.
KEGG pathway sdyn00790
Class: Metabolism > Metabolism of cofactors and vitamins

[Modules complete in this genome]
  Molybdenum cofactor biosynthesis, GTP => molybdenum cofactor (M00880)
  PreQ1 biosynthesis, GTP => 7-Aminomethyl-7-deazaguanine (M00988)
